Propanoate degradation in Sulfurisphaera tokodaii str. 7

Class: Organic acid metabolism. Proteins placed by automatic annotation (unreviewed entries).

Member: methylisocitrate lyase (EC 4.1.3.30). Genes: prpB (STK_18080, F9VNM6)
  (2S,3R)-3-hydroxybutane-1,2,3-tricarboxylate = pyruvate + succinate [RHEA:16809]
